# Fatty acid degradation - Thermogladius calderae
KEGG pathway thg00071
Organism: Thermogladius calderae (Prokaryotes > Archaea > Thermoproteota > Thermogladius)
Genes are placed on KEGG's reference pathway by orthology. The organism may not use every step.
Class: Metabolism > Lipid metabolism

Reactions
  3-Oxohexanoyl-CoA <=> Butanoyl-CoA + Acetyl-CoA. Acetyl-CoA + Butanoyl-CoA <=> CoA + 3-Oxohexanoyl-CoA (R01177, EC 2.3.1.9). Catalysed by acetyl-CoA C-acetyltransferase: TCELL_0934.
  Acetoacetyl-CoA <=> Acetyl-CoA. 2 Acetyl-CoA <=> CoA + Acetoacetyl-CoA (R00238, EC 2.3.1.9). Catalysed by acetyl-CoA C-acetyltransferase: TCELL_0934.
